Organism: Populus trichocarpa
Source: PoplarCyc Gramene table (computationally predicted pathway/genome database)

Reactions in order:
1. geranyl diphosphate + H2O => geraniol + diphosphate (EC 4.2.3.-)
   no enzyme is linked to this step in the database
2. NADP+ + geraniol => H+ + NADPH + geranial (EC 1.1.1.183)
   enzyme: geraniol dehydrogenase, encoded by GDPS-47555
3. geranial <=> neral (spontaneous)

Genes (1): GDPS-47555

The pathway described above is: geraniol and geranial biosynthesis

Identifier: PWY-5829
Synonyms: citral biosynthesis
Pathway class: Monoterpenoid Biosynthesis
Linked pathways: geraniol -> geranyl acetate biosynthesis; geranyl diphosphate -> geranyl diphosphate biosynthesis
Expected taxonomic range: Viridiplantae
Expected taxonomic range: Viridiplantae
References: PMID 17683737, 15184006, 15680986, 20438135, 12481088, 17187833, 17230350, 14657409, 15680985, 16150417, 17592476

Summary (from the reference record of this pathway):
Natural essential oils contain monoterpenes as one of their major constituents. The oil accumulates in glands found in leaves, petals and trichomes, and geraniol is an acyclic monoterpene alcohol that is found in the essential oils of Cymbopogon citratus lemon grass [PMID 17230350], Zingiber officinale ginger [PMID 11743782] and Ocimum basilicum basil [PMID 14657409]. It is also emitted from flowers of many plant species with an intense rose scent. In the camphor tree Cinnamomum tenuipile the leaves accumulate almost 86-98% geraniol in their essential oil [PMID 15680985]. geraniol decreases the acitivity of a key polyamine biosynthesis enzyme, ornithine decarboxylase which is enhanced during cancer growth. The antiproliferative properties of geraniol are based on its inhibitory effect on polyamine metabolism. The oxidation products of geraniol, geranial and neral are often found together,this mixture is also called citral which imparts the characteristic 'lemon' flavor to the oils. Citral is a valuable flavor and scent regent used extensively in food and perfume industry [PMID 16150417], geraniol is also the key precursor of nerol, citronellol and their esters. Many plant enzymes that participate in the biosynthetic pathways of oil compounds have been characterized. geraniol is synthesized from geranyl diphosphate and geraniol synthase (GES) enzyme catalyzing this conversion has been isolated from many species. The flavor and aroma of Solanum lycopersicum has been modified by metabolic engineering of the basil GES gene under the control of the tomato ripening specific polygalactouronase promoter and successfully increased the monoterpene content [PMID 17592476].
